EMBL GEMs Leifsonia xyli SE134: Fatty Acid Metabolism
Organism: Leifsonia xyli SE134
6 reactions and 2 genes.
The model file names no subsystems; reactions are grouped by the subsystem or pathway that their identifiers have in BiGG, VMH, KEGG or MetaCyc, so a group may be only a fragment of its pathway.

reaction | equation | compartment | EC | gene rule | PMID
Palmitoyl CoA desaturase  n C160CoA   n C161CoA | H+ + NADPH + O2 + Palmitoyl-CoA (n-C16:0CoA) → 2 H2O + Hexadecenoyl-CoA (n-C16:1CoA) + NADP+ | cytosol | 1.14.19.1 | - | -
Fatty acid synthase  n C140 | Dodecanoate (n-C12:0) + 3 H+ + Malonyl-CoA + 2 NADPH → CO2 + CoA + H2O + 2 NADP+ + Tetradecanoate (n-C14:0) | cytosol | 2.3.1.85 | WP_064108969.1 | -
FAS200 | 3 H+ + Malonyl-CoA + 2 NADPH + Octadecanoate (n-C18:0) → CO2 + CoA + H2O + 2 NADP+ + Arachidic acid | cytosol | - | - | -
PLCD | H2O + Phosphatidyl 1D myo inositol → 1,2-Diacyl-sn-glycerol (dihexadecanoyl, n-C16:0) + H+ + 1D-myo-Inositol 1-phosphate | cytosol | - | WP_064108783.1 | -
PLIPA1E160 | H2O + Phosphatidylethanolamine (dihexadecanoyl, n-C16:0) → 2-Acyl-sn-glycero-3-phosphoethanolamine (n-C16:0) + H+ + Hexadecanoate (n-C16:0) | cytosol | 3.1.1.32 | - | -
Fatty acid synthase  n C181 | 4 H+ + Hexadecanoate (n-C16:0) + Malonyl-CoA + 3 NADPH + O2 → CO2 + CoA + 3 H2O + 3 NADP+ + Octadecenoate (n-C18:1) | cytosol | - | - | -